# Nicotinate and nicotinamide metabolism - Cytobacillus kochii
KEGG pathway bko00760
Organism: Cytobacillus kochii (Prokaryotes > Bacteria > Bacilli > Cytobacillus)
The steps and any description are KEGG's general ones. This genome's genes are matched to them by orthology.
Class: Metabolism > Metabolism of cofactors and vitamins

## NAD biosynthesis, aspartate => quinolinate => NAD (module M00115, complete in this genome)
Step 1: L-Aspartate => Iminoaspartate. L-Aspartate + Oxygen <=> Iminoaspartate + Hydrogen peroxide (R00481, EC 1.4.3.16). Catalysed by L-aspartate oxidase: CKF48_17065. Alternatively: L-Aspartate + NAD+ <=> Iminoaspartate + NADH + H+ (R07410, EC 1.4.1.21). Catalysed by aspartate dehydrogenase: CKF48_22790. Alternatively: L-Aspartate + NADP+ <=> Iminoaspartate + NADPH + H+ (R07407, EC 1.4.1.21). Catalysed by aspartate dehydrogenase: CKF48_22790.
Step 2: Iminoaspartate => Quinolinate. Quinolinate + 2 H2O + Orthophosphate <=> Iminoaspartate + Glycerone phosphate (R04292, EC 2.5.1.72). Catalysed by quinolinate synthase: CKF48_17075.
Step 3: Quinolinate => Nicotinate D-ribonucleotide. Nicotinate D-ribonucleotide + Diphosphate + CO2 <=> Quinolinate + 5-Phospho-alpha-D-ribose 1-diphosphate (R03348, EC 2.4.2.19). Catalysed by nicotinate-nucleotide pyrophosphorylase (carboxylating): CKF48_17070.
Step 4: Nicotinate D-ribonucleotide <=> Deamino-NAD+. ATP + Nicotinate D-ribonucleotide <=> Diphosphate + Deamino-NAD+ (R03005, EC 2.7.7.18). Catalysed by nicotinate-nucleotide adenylyltransferase: CKF48_17480.
Step 5: Deamino-NAD+ => NAD+. ATP + Deamino-NAD+ + Ammonia <=> AMP + Diphosphate + NAD+ (R00189, EC 6.3.1.5). Catalysed by NAD+ synthase: CKF48_21070.

## Further reactions
  Nicotinate D-ribonucleotide <=> Nicotinate. Nicotinate D-ribonucleotide + Diphosphate + ADP + Orthophosphate <=> Nicotinate + 5-Phospho-alpha-D-ribose 1-diphosphate + ATP + H2O + H+ (R01724, EC 6.3.4.21). Catalysed by nicotinate phosphoribosyltransferase: CKF48_21065.
  Nicotinate D-ribonucleoside <=> Nicotinate. Nicotinate D-ribonucleoside + Orthophosphate <=> Nicotinate + alpha-D-Ribose 1-phosphate + H+ (R02295, EC 2.4.2.1). Catalysed by purine-nucleoside phosphorylase: CKF48_18570; purine-nucleoside phosphorylase: deoD (CKF48_19680).
  Nicotinamide D-ribonucleotide <=> NAD+. ATP + Nicotinamide D-ribonucleotide <=> Diphosphate + NAD+ (R00137, EC 2.7.7.18). Catalysed by nicotinate-nucleotide adenylyltransferase: CKF48_17480.
  NAD+ => NADP+. ATP + NAD+ <=> ADP + NADP+ (R00104, EC 2.7.1.23). Catalysed by NAD+ kinase: CKF48_02015, CKF48_16295.
  NAD+ => Nicotinamide. NAD+ + Histone N6-acetyl-L-lysine + H2O <=> Nicotinamide + Histone-L-lysine + O-Acetyl-ADP-ribose + H+ (R10633, EC 2.3.1.286). Catalysed by NAD-dependent protein deacetylase/lipoamidase: CKF48_20430.
  NAD+ => Nicotinamide. NAD+ + Protein N6-acetyl-L-lysine + H2O <=> Nicotinamide + Protein lysine + O-Acetyl-ADP-ribose + H+ (R10634, EC 2.3.1.286). Catalysed by NAD-dependent protein deacetylase/lipoamidase: CKF48_20430.
  Nicotinamide-beta-riboside <=> Nicotinamide. Nicotinamide-beta-riboside + Orthophosphate <=> Nicotinamide + alpha-D-Ribose 1-phosphate (R02294, EC 2.4.2.1). Catalysed by purine-nucleoside phosphorylase: CKF48_18570; purine-nucleoside phosphorylase: deoD.

## Modules complete in this genome
  NAD biosynthesis, aspartate => quinolinate => NAD (M00115)
